phospholipases in Chrysoparadoxa australica
Subsystem of phaeogem Chrysoparadoxa australica, a genome-scale metabolic model of Chrysoparadoxa australica. It holds 5 reactions and 27 genes.

1. 1-phosphatidyl-1D-myo-inositol-4,5-bisphosphate inositoltrisphosphohydrolase
   a 1-phosphatidyl-1D-myo-inositol 4,5-bisphosphate + H2O → a 1,2-diacyl-sn-glycerol + D-myo-inositol (1,4,5)-trisphosphate + H+  (cytosol)
   Genes: (C_australica_Contig_355_15_9) or (C_australica_Contig_19_28_1) or (C_australica_Contig_251_14_1) or (C_australica_Contig_630_9_1)

2. N-acylphosphatidylethanolamine-specific phospholipase D
   a phosphatidylcholine + H2O → a phosphatidate + choline + H+  (cytosol)
   Genes: (C_australica_Contig_184_7_1) or (C_australica_Contig_498_7_2) or (C_australica_Contig_15780_1_1) or (C_australica_Contig_231_20_1) or (C_australica_Contig_7489_1_1)

3. phospholipase A1
   a phosphatidylcholine + H2O → a 1-lysophosphatidylcholine + a fatty acid + H+  (cytosol)
   Genes: (C_australica_Contig_766_9_2) or (C_australica_Contig_50_17_1) or (C_australica_Contig_1569_1_2) or (C_australica_Contig_320_2_1) or (C_australica_Contig_135_5_4) or (C_australica_Contig_663_4_4)

4. phospholipase A2
   a phosphatidylcholine + H2O → a 2-lysophosphatidylcholine + a fatty acid + H+  (cytosol)
   Genes: (C_australica_Contig_122_23_1) or (C_australica_Contig_368_9_1) or (C_australica_Contig_830_6_3) or (C_australica_Contig_228_2_1) or (C_australica_Contig_398_7_1 and C_australica_Contig_4982_1_1) or (C_australica_Contig_4982_1_1) or (C_australica_Contig_84_2_9) or (C_australica_Contig_15448_1_1) or (C_australica_Contig_7_12_2) or (C_australica_Contig_194_1_1) or (C_australica_Contig_4_15_1) or (C_australica_Contig_398_7_1) or (C_australica_Contig_135_5_4)

5. phospholipase C
   a phosphatidylcholine + H2O → a 1,2-diacyl-sn-glycerol + phosphocholine + H+  (cytosol)
   Genes: (C_australica_Contig_355_15_9) or (C_australica_Contig_78_18_1)

Genes: C_australica_Contig_355_15_9, C_australica_Contig_19_28_1, C_australica_Contig_251_14_1, C_australica_Contig_630_9_1, C_australica_Contig_184_7_1, C_australica_Contig_498_7_2, C_australica_Contig_15780_1_1, C_australica_Contig_231_20_1, C_australica_Contig_7489_1_1, C_australica_Contig_766_9_2, C_australica_Contig_50_17_1, C_australica_Contig_1569_1_2, C_australica_Contig_320_2_1, C_australica_Contig_135_5_4, C_australica_Contig_663_4_4, C_australica_Contig_122_23_1, C_australica_Contig_368_9_1, C_australica_Contig_830_6_3, C_australica_Contig_228_2_1, C_australica_Contig_398_7_1, C_australica_Contig_4982_1_1, C_australica_Contig_84_2_9, C_australica_Contig_15448_1_1, C_australica_Contig_7_12_2, C_australica_Contig_194_1_1, C_australica_Contig_4_15_1, C_australica_Contig_78_18_1